Pathway: beta-Lactam resistance - Sphingomonas melonis
KEGG pathway smy01501
Organism: Sphingomonas melonis (Prokaryotes > Bacteria > Alphaproteobacteria > Sphingomonas)
Genes are placed on KEGG's reference pathway by orthology. The organism may not use every step.
Class: Human Diseases > Drug resistance: antimicrobial

[Interactions and regulation (reference wiring, genes placed by orthology)]
- UDPMurNAc(oyl-L-Ala-D-gamma-Glu-L-Lys-D-Ala-D-Ala) inhibits BJP26_05290 [ampR].
- BJP26_12180 [nagZ] indirectly inhibits BJP26_17935 [blaI].
- BJP26_17935 [blaI] represses expression of BJP26_02025 [penP].
- BJP26_02025 [penP] inhibits beta-Lactam antibiotics.
- beta-Lactam antibiotics inhibits BJP26_03010 [mrcA]/BJP26_05610 [mrcA]/BJP26_02465 [mrcA], BJP26_09490 [mrdA], BJP26_12280 [ftsI] and the complex of BJP26_05945 [acrB]/BJP26_11265 [acrB] + BJP26_05950 [acrA]/BJP26_11270 [acrA] + BJP26_07610 [tolC] group (BJP26_07610 [tolC], BJP26_16565 [tolC], BJP26_05940 [oprM], BJP26_04810 [oprM]).
- beta-Lactam antibiotics indirectly activates BJP26_18930 [ampG].
- beta-Lactam antibiotics activates BJP26_17940 [blaR1].
- BJP26_17940 [blaR1] inhibits BJP26_17935 [blaI].
- BJP26_18930 [ampG] indirectly activates BJP26_12180 [nagZ].
- BJP26_12180 [nagZ] indirectly inhibits BJP26_05290 [ampR].
- BJP26_05285 [bla2] inhibits beta-Lactam antibiotics.

[Genes]
- BJP26_18930: MFS transporter [K08218]
- BJP26_12180: beta-hexosaminidase [K01207; EC 3.2.1.52]
- BJP26_05290: LysR family transcriptional regulator [K17850]
- BJP26_17940: hypothetical protein [K02172]
- BJP26_17935: CopY family transcriptional repressor [K02171]
- BJP26_02025: serine hydrolase [K17836; EC 3.5.2.6]
- BJP26_05950: efflux transporter periplasmic adaptor subunit [K03585]
- BJP26_11270: efflux transporter periplasmic adaptor subunit [K03585]
- BJP26_05945: multidrug efflux RND transporter permease [K18138]
- BJP26_11265: multidrug efflux RND transporter permease [K18138]
- BJP26_05940: transporter [K18139]
- BJP26_04810: RND transporter [K18139]
- BJP26_07610: hypothetical protein [K12340]
- BJP26_16565: type I secretion protein TolC [K12340]
- BJP26_03010: penicillin-binding protein [K05366; EC 2.4.99.28, 3.4.16.4]
- BJP26_05610: penicillin-binding protein [K05366; EC 2.4.99.28, 3.4.16.4]
- BJP26_02465: penicillin-binding protein [K05366; EC 2.4.99.28, 3.4.16.4]
- BJP26_09490: penicillin-binding protein 2 [K05515; EC 3.4.16.4]
- BJP26_12280: peptidoglycan glycosyltransferase [K03587; EC 3.4.16.4]
- BJP26_05285: subclass B3 metallo-beta-lactamase [K17837; EC 3.5.2.6]

[Modules complete in this genome]
- beta-Lactam resistance, Bla system (M00627)
